# Traes_4AL_99942CBEA targets

Organism: Triticum aestivum
Source: PlantRegMap

Genes with the motif in their promoter (838):
EPlTAEG00000000024, EPlTAEG00000000177, EPlTAEG00000000268, EPlTAEG00000000280, EPlTAEG00000000659, EPlTAEG00000000727, EPlTAEG00000000816, EPlTAEG00000000985, EPlTAEG00000001079, EPlTAEG00000001152, EPlTAEG00000001202, EPlTAEG00000001303, EPlTAEG00000001333, EPlTAEG00000001454, EPlTAEG00000001533, EPlTAEG00000001633, EPlTAEG00000001681, EPlTAEG00000001710, EPlTAEG00000001966, EPlTAEG00000001972, EPlTAEG00000002023, EPlTAEG00000002235, EPlTAEG00000002297, EPlTAEG00000002414, EPlTAEG00000002708,
EPlTAEG00000002959, EPlTAEG00000002968, EPlTAEG00000003019, EPlTAEG00000003143, EPlTAEG00000003408, EPlTAEG00000003527, EPlTAEG00000003601, EPlTAEG00000003667, EPlTAEG00000003694, EPlTAEG00000003788, EPlTAEG00000003919, EPlTAEG00000004078, EPlTAEG00000004183, EPlTAEG00000004511, EPlTAEG00000004897, EPlTAEG00000004997, EPlTAEG00000005104, EPlTAEG00000005254, EPlTAEG00000005279, EPlTAEG00000005408, EPlTAEG00000005616, EPlTAEG00000005628, EPlTAEG00000005730, EPlTAEG00000005838, EPlTAEG00000006109,
EPlTAEG00000006569, EPlTAEG00000006612, EPlTAEG00000006933, EPlTAEG00000007249, EPlTAEG00000007295, EPlTAEG00000007431, EPlTAEG00000007561, EPlTAEG00000007684, EPlTAEG00000008169, EPlTAEG00000008214, EPlTAEG00000008389, EPlTAEG00000008419, EPlTAEG00000008517, EPlTAEG00000008565, EPlTAEG00000008611, EPlTAEG00000008666, EPlTAEG00000008707, EPlTAEG00000008792, EPlTAEG00000008811, EPlTAEG00000009055, EPlTAEG00000009241, EPlTAEG00000009245, EPlTAEG00000009265, EPlTAEG00000009300, EPlTAEG00000009373,
EPlTAEG00000009631, EPlTAEG00000009729, EPlTAEG00000010124, TRAES3BF008700030CFD_g, TRAES3BF009700040CFD_g, TRAES3BF010800090CFD_g, TRAES3BF012600130CFD_g, TRAES3BF019000080CFD_g, TRAES3BF020100150CFD_g, TRAES3BF023800040CFD_g, TRAES3BF023900030CFD_g, TRAES3BF024700210CFD_g, TRAES3BF026400060CFD_g, TRAES3BF026400070CFD_g, TRAES3BF026500190CFD_g, TRAES3BF028500030CFD_g, TRAES3BF031200080CFD_g, TRAES3BF032300010CFD_ncg, TRAES3BF032300040CFD_ncg, TRAES3BF034900010CFD_g, TRAES3BF037100030CFD_g, TRAES3BF038600020CFD_g, TRAES3BF039600040CFD_g, TRAES3BF039600070CFD_g, TRAES3BF043500010CFD_g,
TRAES3BF043500040CFD_TG, TRAES3BF044500020CFD_g, TRAES3BF046100050CFD_g, TRAES3BF046300220CFD_g, TRAES3BF048200120CFD_g, TRAES3BF058100060CFD_g, TRAES3BF058200070CFD_g, TRAES3BF063000020CFD_RG, TRAES3BF066700130CFD_g, TRAES3BF068900020CFD_g, TRAES3BF072600050CFD_g, TRAES3BF072800050CFD_g, TRAES3BF073300190CFD_g, TRAES3BF073500020CFD_g, TRAES3BF074400030CFD_g, TRAES3BF074400070CFD_g, TRAES3BF077700010CFD_RG, TRAES3BF082600040CFD_TG, TRAES3BF088600010CFD_g, TRAES3BF089700010CFD_g, TRAES3BF090700010CFD_TG, TRAES3BF090800010CFD_g, TRAES3BF091300140CFD_g, TRAES3BF092100120CFD_g, TRAES3BF092500050CFD_g,
TRAES3BF094400070CFD_g, TRAES3BF098900070CFD_g, TRAES3BF099600040CFD_g, TRAES3BF099600200CFD_g, TRAES3BF104900040CFD_g, TRAES3BF106100050CFD_g, TRAES3BF106100070CFD_g, TRAES3BF107400020CFD_g, TRAES3BF107700040CFD_g, TRAES3BF108200030CFD_g, TRAES3BF109900070CFD_g, TRAES3BF110300110CFD_g, TRAES3BF111600130CFD_g, TRAES3BF112000010CFD_g, TRAES3BF117100200CFD_g, TRAES3BF117900090CFD_g, TRAES3BF136800010CFD_g, TRAES3BF158700010CFD_g, TRAES3BF178200050CFD_g, TRAES3BF186900040CFD_g, TRAES3BF265900010CFD_g, TRAES3BF267200040CFD_g, TRAES3BF270500140CFD_g, TRAES3BF278000030CFD_g, TRAES3BF278100010CFD_g,
TRAES3BF278300020CFD_g, TRAES3BF279500010CFD_g, TRAES3BF280500010CFD_g, Traes_1AL_178EFD20C, Traes_1AL_1A5D607B4, Traes_1AL_2428A86D0, Traes_1AL_246B50313, Traes_1AL_324513CB7, Traes_1AL_36B201285, Traes_1AL_45CCDA8B1, Traes_1AL_53EE5E7E2, Traes_1AL_57C78003A, Traes_1AL_5A7DE5396, Traes_1AL_5F5A87122, Traes_1AL_7041CB930, Traes_1AL_70C1B9872, Traes_1AL_762E8A7A2, Traes_1AL_8E8E7401B, Traes_1AL_A0A8AEF1E, Traes_1AL_A2DA8A6AE, Traes_1AL_B4DC51393, Traes_1AL_DAF0517B7, Traes_1AS_0B93DEE0B, Traes_1AS_1103A0C30, Traes_1AS_16E3839BC,
Traes_1AS_6335D421D, Traes_1AS_652B7EAA6, Traes_1AS_7A388193B, Traes_1AS_8A319EC97, Traes_1AS_9853DE3C5, Traes_1AS_98FDB65CC, Traes_1AS_9EB5D8230, Traes_1AS_B0F830D9B, Traes_1AS_B17B79599, Traes_1AS_CDD1E3AD2, Traes_1AS_DD07B3E27, Traes_1BL_1DF26F6111, Traes_1BL_386D449D4, Traes_1BL_38A441199, Traes_1BL_3C2091077, Traes_1BL_596874916, Traes_1BL_5C3C12820, Traes_1BL_66D2E2865, Traes_1BL_7905E5D6E, Traes_1BL_7D03C84CD, Traes_1BL_804FC5C57, Traes_1BL_80960B3EF, Traes_1BL_872B95FED, Traes_1BL_87F0C18AD1, Traes_1BL_964626E32,
Traes_1BL_A906FBBA8, Traes_1BL_A9AC1340E, Traes_1BL_AB69696C8, Traes_1BL_B1E731A3E, Traes_1BL_B2EEA7CF7, Traes_1BL_B48F3D8F5, Traes_1BL_D187A6B97, Traes_1BL_D24BED30B, Traes_1BL_DB8D5ECC9, Traes_1BL_F439F0D99, Traes_1BS_02553343F, Traes_1BS_32076042E, Traes_1BS_351490964, Traes_1BS_5B921E8FC, Traes_1BS_6F2CC2850, Traes_1BS_84D903651, Traes_1BS_9AA318EC6, Traes_1BS_A6A616FA0, Traes_1BS_BD9F012EB, Traes_1BS_DFFD29183, Traes_1BS_EF9010591, Traes_1DL_1141C575C, Traes_1DL_27ED0AD1A, Traes_1DL_2997D073B, Traes_1DL_373513898,
Traes_1DL_4737EEFCC, Traes_1DL_A4D8B7FA8, Traes_1DL_A77D41F00, Traes_1DL_B9623C6E3, Traes_1DL_BF7A5FC7F, Traes_1DL_CB562D2D8, Traes_1DL_F1CE3DCD4, Traes_1DL_FB125A9AA, Traes_1DS_162EDB320, Traes_1DS_1DD3D79CD, Traes_1DS_2BA3DF717, Traes_1DS_61EC6F6AD, Traes_1DS_B92C81F01, Traes_1DS_DD328EC7D, Traes_2AL_0104351C8, Traes_2AL_08822A7AE, Traes_2AL_1C8452B38, Traes_2AL_33B8B151E, Traes_2AL_35353C495, Traes_2AL_357721C1E, Traes_2AL_47B1A5BF2, Traes_2AL_4B50F426C, Traes_2AL_54C78A86E, Traes_2AL_5820BAF68, Traes_2AL_58214CDDF,
Traes_2AL_6162A036E, Traes_2AL_64782593B, Traes_2AL_689367A23, Traes_2AL_9A4F0BDA1, Traes_2AL_BEA1F515B, Traes_2AL_C70746B11, Traes_2AL_D54EE6D3C, Traes_2AL_D671D42E5, Traes_2AL_EE6E10222, Traes_2AL_F37F6A646, Traes_2AS_089875521, Traes_2AS_0898755211, Traes_2AS_0F1E87E4E, Traes_2AS_1B8504694, Traes_2AS_26774127B, Traes_2AS_2B7B29C05, Traes_2AS_51F993EB3, Traes_2AS_537A8D6B5, Traes_2AS_678919F49, Traes_2AS_67EFE0FAE, Traes_2AS_70A738C1B, Traes_2AS_841475520, Traes_2AS_AD017927E, Traes_2AS_C8E6C5436, Traes_2AS_C913A8043,
Traes_2AS_E3E54CECC, Traes_2AS_F00468BB1, Traes_2AS_F18C084C7, Traes_2AS_F917A80E7, Traes_2AS_FA532A2B7, Traes_2BL_10A22BB66, Traes_2BL_33CAF22C0, Traes_2BL_35C587D07, Traes_2BL_393ED78A5, Traes_2BL_4157B2613, Traes_2BL_4F8AB6F0A, Traes_2BL_5C9966D42, Traes_2BL_5FC6CBB43, Traes_2BL_60EEC7AC7, Traes_2BL_63CB9A0E1, Traes_2BL_64666F2FF, Traes_2BL_6CEF1B1A8, Traes_2BL_73F90E676, Traes_2BL_7B1793C3E, Traes_2BL_7C6E23A64, Traes_2BL_7E3CACCB6, Traes_2BL_806DB4E70, Traes_2BL_813DFD845, Traes_2BL_87B0709D1, Traes_2BL_A18546451,
Traes_2BL_A1F9C66CA, Traes_2BL_ACF0323B6, Traes_2BL_B06E350C2, Traes_2BL_B5EB7BF2A, Traes_2BL_DB92E8FE6, Traes_2BL_DDCBD9F84, Traes_2BL_E39099765, Traes_2BL_F955D970F, Traes_2BL_F9C2B26ED, Traes_2BS_100054707, Traes_2BS_1B3E61DE0, Traes_2BS_2DB805014, Traes_2BS_2EE161824, Traes_2BS_3A4535BFA, Traes_2BS_42DB47A8A, Traes_2BS_482C239EC, Traes_2BS_579E495F9, Traes_2BS_5CDCD5152, Traes_2BS_62F2BDF91, Traes_2BS_63A1659C7, Traes_2BS_6D3242660, Traes_2BS_8A38F813C, Traes_2BS_900CEA95A, Traes_2BS_AD3A6CF27, Traes_2BS_B1C89B830,
Traes_2BS_B7485FFCE, Traes_2BS_C94BD2E9F, Traes_2BS_CC59381B1, Traes_2BS_DAF63D40E, Traes_2BS_E5732CD2C, Traes_2BS_F376833C2, Traes_2BS_FAF983C34, Traes_2DL_3B0C839E5, Traes_2DL_41FF07F25, Traes_2DL_478754193, Traes_2DL_47EC1ED29, Traes_2DL_4B64DA504, Traes_2DL_504C09A31, Traes_2DL_5721F3D6F, Traes_2DL_5D93B5CF9, Traes_2DL_607AD3522, Traes_2DL_62CCD602F, Traes_2DL_7B858F797, Traes_2DL_7BD6D9C1D, Traes_2DL_7D58E9850, Traes_2DL_7E9061D5D, Traes_2DL_828315764, Traes_2DL_8BD9DC3DF, Traes_2DL_917B6C65C, Traes_2DL_A461BBD8D,
Traes_2DL_BB04E5BC9, Traes_2DL_CD2908045, Traes_2DL_D39DE1CF0, Traes_2DL_DFE834534, Traes_2DS_0BF7C835A, Traes_2DS_206FB0C57, Traes_2DS_250969F3A, Traes_2DS_30775DCAD, Traes_2DS_5C8E19A0E, Traes_2DS_88D21F26A, Traes_2DS_895D44BD6, Traes_2DS_8A578A9E8, Traes_2DS_92C72B121, Traes_2DS_9B86CE58D, Traes_2DS_C2B17C651, Traes_2DS_C5AB3C445, Traes_2DS_CA3DACCBD, Traes_2DS_D9BBDFA85, Traes_2DS_F1F7FE1D2, Traes_2DS_F37207649, Traes_2DS_F6D6A3F7A, Traes_2DS_F947457A4, Traes_3AL_0E45676B4, Traes_3AL_1B92246EE, Traes_3AL_5474F7EAF,
Traes_3AL_89B05B77D, Traes_3AL_8BD2EAD06, Traes_3AL_9DF250DD8, Traes_3AL_B28B04EAC, Traes_3AL_C6845E12E, Traes_3AL_CEA0603FA, Traes_3AL_DD9C68EE7, Traes_3AL_E5CB6F48A, Traes_3AL_E744869F7, Traes_3AL_F2E3DE426, Traes_3AL_F577372C1, Traes_3AL_FC5D07ABB, Traes_3AS_1DD0D7B7A, Traes_3AS_2E3130D1A, Traes_3AS_4A806BAF2, Traes_3AS_8821428F8, Traes_3AS_9B09F0AFB, Traes_3AS_9D83DD68F, Traes_3AS_AB893B3F0, Traes_3AS_C4D69125C, Traes_3AS_C6E4D7D1B, Traes_3AS_C6E7E02DB, Traes_3AS_CAA7B7A04, Traes_3AS_E18820916, Traes_3AS_E23913975,
Traes_3AS_E7B51477B, Traes_3AS_F35A01B78, Traes_3AS_F527FB55B, Traes_3B_106795328, Traes_3B_350B8F0DB, Traes_3B_370EA32E9, Traes_3B_4F4479FAF, Traes_3B_58CA17304, Traes_3B_7C5DA4BB4, Traes_3B_FEA2E9D16, Traes_3DL_0C423F6AE, Traes_3DL_20151F751, Traes_3DL_3488A5818, Traes_3DL_3B2BC5DD5, Traes_3DL_431713038, Traes_3DL_47BC792FE, Traes_3DL_4AAE3E8A9, Traes_3DL_5C69A4FBD, Traes_3DL_8BD658478, Traes_3DL_A25B225DB, Traes_3DL_FBF0FD298, Traes_3DS_0255194E2, Traes_3DS_1F1DF91FC, Traes_3DS_2F057462C, Traes_3DS_3E4D9FB03,
Traes_3DS_5B5A79C18, Traes_3DS_61692C8F3, Traes_3DS_62A47C134, Traes_3DS_9A853FAC8, Traes_3DS_A54FA5ED0, Traes_3DS_C148D43AF, Traes_3DS_C4E8AD8B4, Traes_3DS_E4FD8BE97, Traes_3DS_EB720F809, Traes_3DS_F12FD0416, Traes_4AL_0174250EB, Traes_4AL_028BD4D07, Traes_4AL_2126BB3BD, Traes_4AL_290E7D446, Traes_4AL_31A9169D8, Traes_4AL_388619BDE, Traes_4AL_39805E711, Traes_4AL_42B2DF50B, Traes_4AL_5AC0AF8D3, Traes_4AL_8B3A3CC2F, Traes_4AL_97D90E34C, Traes_4AL_AC4AEE12C, Traes_4AL_E0BD822D2, Traes_4AL_E1F21DDA3, Traes_4AL_E3B6E78A0,
Traes_4AL_E97C52ABB, Traes_4AL_EE6875040, Traes_4AL_F203E8D1C, Traes_4AL_FB8063918, Traes_4AL_FC8242D091, Traes_4AL_FE0AC7213, Traes_4AS_01B60D73C, Traes_4AS_031757A2A, Traes_4AS_056FE69B7, Traes_4AS_16202D672, Traes_4AS_1E79E1072, Traes_4AS_23A883CB4, Traes_4AS_33F061045, Traes_4AS_3C1F8456C, Traes_4AS_63DC21A39, Traes_4AS_683E7BCE1, Traes_4AS_745A8385E, Traes_4AS_880EB5A99, Traes_4AS_88AF0FDF6, Traes_4AS_C09276564, Traes_4AS_C7091C4ED, Traes_4AS_D55CA849B, Traes_4BL_1A6408F51, Traes_4BL_1E6909559, Traes_4BL_28618DD29,
Traes_4BL_2912E725F, Traes_4BL_3E65ACF2B, Traes_4BL_416DA8A03, Traes_4BL_5E43759A4, Traes_4BL_65EF527FF, Traes_4BL_6AD875D11, Traes_4BL_6FB96C6FD, Traes_4BL_727DD93ED, Traes_4BL_85FA0FC2C, Traes_4BL_B21383499, Traes_4BL_C247E3780, Traes_4BL_CA75218B5, Traes_4BL_D79F55700, Traes_4BL_E04C8BB89, Traes_4BL_E7D3CCD49, Traes_4BL_EE5A99258, Traes_4BL_F7A02A7FD, Traes_4BL_FA79243B1, Traes_4BS_2C1809260, Traes_4BS_4BC02509F, Traes_4BS_558BBF9C6, Traes_4BS_615DE1514, Traes_4BS_7149951A0, Traes_4BS_7581BABEA, Traes_4BS_78741E0A2,
Traes_4BS_A4FF7F3EA, Traes_4BS_D5FACEFF91, Traes_4BS_E134497CD, Traes_4DL_07C7ADEDF, Traes_4DL_1A94A55AA, Traes_4DL_23BF1E242, Traes_4DL_43A65C792, Traes_4DL_4488A7886, Traes_4DL_46E3FC1FA, Traes_4DL_52A1A5EB1, Traes_4DL_5480AE050, Traes_4DL_54A769EAC, Traes_4DL_5FE5A8F4D, Traes_4DL_6BD6BE9F0, Traes_4DL_72F0CE010, Traes_4DL_99168B17C, Traes_4DL_C63568081, Traes_4DL_CBC6D7F3D, Traes_4DL_D51B20D29, Traes_4DL_F09EC6C26, Traes_4DL_FB2089742, Traes_4DL_FF6FE9998, Traes_4DS_0490170D0, Traes_4DS_1A4EE9CA21, Traes_4DS_21FFF1A18,
Traes_4DS_2BAB6E8EB, Traes_4DS_3024ACD66, Traes_4DS_5D0766DF5, Traes_4DS_620432A0D, Traes_4DS_743FBE7A9, Traes_4DS_7A20FF42F, Traes_4DS_81B09FB6B, Traes_4DS_B22F6AB77, Traes_4DS_C2ECF4573, Traes_4DS_CF30C450C, Traes_4DS_E8239194E, Traes_5AL_0B6921679, Traes_5AL_118352014, Traes_5AL_13F2BD5AF, Traes_5AL_149FB78E2, Traes_5AL_1C77D8859, Traes_5AL_2A40F0298, Traes_5AL_34C62DB80, Traes_5AL_43858CA81, Traes_5AL_4DD7CE4AD, Traes_5AL_5E7E682D2, Traes_5AL_720FE71E5, Traes_5AL_72F03514C, Traes_5AL_82E3C83CE, Traes_5AL_8B9C3A5E5,
Traes_5AL_8C9E6EDAB, Traes_5AL_AD6FE4AF5, Traes_5AL_C9F50B122, Traes_5AL_D2023D300, Traes_5AL_D3693900B, Traes_5AL_D5C6ED23C, Traes_5AL_E28703AB01, Traes_5AS_BE1819C1E, Traes_5BL_034CDA80D, Traes_5BL_08FFB5ABF, Traes_5BL_1C36F86791, Traes_5BL_229342199, Traes_5BL_2AB4CA5B6, Traes_5BL_373BF6278, Traes_5BL_44E9CA5DC, Traes_5BL_4BED1CA17, Traes_5BL_4FE4A2935, Traes_5BL_5343EFE77, Traes_5BL_547E26013, Traes_5BL_54B0E7503, Traes_5BL_6208D61AA, Traes_5BL_621EC49171, Traes_5BL_770E74085, Traes_5BL_78F1AF153, Traes_5BL_7FD0480FF,
Traes_5BL_92F800E16, Traes_5BL_962B6F578, Traes_5BL_B5EA0E18F, Traes_5BL_BEC0122D2, Traes_5BL_C71F6720C, Traes_5BL_CD9341A13, Traes_5BL_D3ACCE93B, Traes_5BL_F9E5D6DDC, Traes_5BL_FDADEB16A, Traes_5BS_012B7F86A, Traes_5BS_1B7F34696, Traes_5BS_3AD3F0CAE, Traes_5BS_72DE7510F, Traes_5BS_7E6F44C1D, Traes_5DL_0D489F5CC, Traes_5DL_134F29727, Traes_5DL_14288D186, Traes_5DL_18AEB1016, Traes_5DL_24B910506, Traes_5DL_26B51AAF8, Traes_5DL_2D40AC463, Traes_5DL_49795C4EE, Traes_5DL_50E35B4F3, Traes_5DL_6584EB732, Traes_5DL_71389BFD4,
Traes_5DL_742CCD4E0, Traes_5DL_77ACCB8B9, Traes_5DL_7DB3B9A14, Traes_5DL_7DF977EF2, Traes_5DL_814CDD4A1, Traes_5DL_849F808B4, Traes_5DL_8FD0CF6B9, Traes_5DL_C7DA1DA6F, Traes_5DL_CAF31A19B, Traes_5DL_D5B25F419, Traes_5DL_DA208BF44, Traes_5DL_E07254662, Traes_5DL_E4874FCBE, Traes_5DL_E642CCD5A, Traes_5DL_EBF5F5E71, Traes_5DL_F0B653FBA, Traes_5DL_F358F3654, Traes_5DL_F89F21E65, Traes_5DL_F9E3737FC1, Traes_5DS_1BC343313, Traes_5DS_2145F8A9E, Traes_5DS_373B0287D, Traes_5DS_4CDF9B2AD, Traes_5DS_CB3830B22, Traes_5DS_E601A5C57,
Traes_5DS_F0F27610C, Traes_6AL_2722E6FD6, Traes_6AL_2883E87C3, Traes_6AL_5219FE373, Traes_6AL_628DE412B, Traes_6AL_7B0512B64, Traes_6AL_AF32A6C54, Traes_6AL_BA0DA1939, Traes_6AL_BC800E474, Traes_6AL_C8151B058, Traes_6AL_DD5A799ED, Traes_6AL_DDF740B0F, Traes_6AL_EA0EE7138, Traes_6AL_F89568FE5, Traes_6AS_10B010E36, Traes_6AS_25D5CCDF7, Traes_6AS_27EB47E05, Traes_6AS_36BCCE63D, Traes_6AS_3994EE3C4, Traes_6AS_4E2AEFF8F, Traes_6AS_5AE24B042, Traes_6AS_72337DA23, Traes_6AS_76E9EE813, Traes_6AS_77980EC8C, Traes_6AS_91025C627,
Traes_6AS_9B913DF6F, Traes_6AS_A734A794C, Traes_6AS_A7E73184D, Traes_6AS_A8CDC1163, Traes_6AS_AA31AA1CF, Traes_6AS_B2A574DAC, Traes_6AS_CB9F6CC50, Traes_6AS_E114D6D5B, Traes_6BL_1392D6149, Traes_6BL_27A5E0FD7, Traes_6BL_3C04C3D2F, Traes_6BL_465AA7DAD, Traes_6BL_49501988F, Traes_6BL_5587A259C, Traes_6BL_72B902318, Traes_6BL_734B406BE, Traes_6BL_8E1F6A421, Traes_6BL_9BFF0AEE2, Traes_6BL_AE1972933, Traes_6BL_BC4BEE406, Traes_6BL_CBD1436C1, Traes_6BL_D8300BE6A, Traes_6BL_F03DF2949, Traes_6BL_F24527DB6, Traes_6BL_F44E00093,
Traes_6BL_FDC8BDE8A, Traes_6BS_2A208D615, Traes_6BS_349532C1A, Traes_6BS_43B59D772, Traes_6BS_45E6FBE8B, Traes_6BS_4CCAF39B9, Traes_6BS_5497A3937, Traes_6BS_9D7401929, Traes_6BS_C2B768643, Traes_6DL_06496F382, Traes_6DL_1ED6D3F41, Traes_6DL_208CDF1B1, Traes_6DL_29F3EDA86, Traes_6DL_29F670E09, Traes_6DL_2D8B5D1AE, Traes_6DL_31426544C, Traes_6DL_3FF8CE8E9, Traes_6DL_42A839B66, Traes_6DL_459FEB335, Traes_6DL_55B96A9DC, Traes_6DL_6C5247517, Traes_6DL_73C84031F, Traes_6DL_81B08472E, Traes_6DL_8808DC624, Traes_6DL_AA63BDA803,
Traes_6DL_AB32F48EF, Traes_6DL_AC697D1DD, Traes_6DL_BFA17C21D, Traes_6DL_C215BACFD, Traes_6DL_D2A372453, Traes_6DL_DF8D9CBE4, Traes_6DS_0F70DD51A, Traes_6DS_1FDCDEAD0, Traes_6DS_2D4C9B4C6, Traes_6DS_8921D3DEB, Traes_6DS_8BA7E1972, Traes_6DS_8C1FC076E, Traes_6DS_9452342E3, Traes_6DS_AC8D0D5AA, Traes_6DS_B069D486F, Traes_7AL_04AC707A6, Traes_7AL_184E87B6C, Traes_7AL_21A57AB64, Traes_7AL_2BD8D3641, Traes_7AL_2EA20BAA3, Traes_7AL_34D6E5034, Traes_7AL_37251CE8A, Traes_7AL_436DA1263, Traes_7AL_478E4EFEB, Traes_7AL_74954F70D,
Traes_7AL_75A577D30, Traes_7AL_82A50BB4C, Traes_7AL_89535348E, Traes_7AL_9C0F2CE94, Traes_7AL_B5A390A35, Traes_7AL_C8B1B7041, Traes_7AL_D9709F629, Traes_7AL_F959F4117, Traes_7AS_06E059EAB, Traes_7AS_0A42894AE, Traes_7AS_124AAFA99, Traes_7AS_20B64812C, Traes_7AS_26F5EF091, Traes_7AS_4D32958AC, Traes_7AS_4D55EC2C0, Traes_7AS_502F489FC, Traes_7AS_5243EC78E, Traes_7AS_5B2A618A2, Traes_7AS_5F93810E9, Traes_7AS_606ACFE0C, Traes_7AS_61CFC8716, Traes_7AS_6AEAE52A8, Traes_7AS_6CEB1378A, Traes_7AS_793024B33, Traes_7AS_7CC176438,
Traes_7AS_925C9ADA4, Traes_7AS_9819F7C48, Traes_7AS_9E406E718, Traes_7AS_BCC02983E, Traes_7AS_C3ACB11EF, Traes_7AS_CF006A72F, Traes_7AS_D9E567D66, Traes_7AS_DE77943CF, Traes_7AS_E172ED7BE, Traes_7AS_E1C013ADE, Traes_7AS_EB7602A4A, Traes_7AS_F98498117, Traes_7BL_01FA9B52A, Traes_7BL_11E10C066, Traes_7BL_128D5054D, Traes_7BL_1967826F1, Traes_7BL_29373F438, Traes_7BL_50143FC15, Traes_7BL_55BD43970, Traes_7BL_8AB5A3F33, Traes_7BL_A4BE6BD10, Traes_7BL_DAB6F7BC1, Traes_7BL_E5CFC3DCE, Traes_7BL_EE69D1F7F1, Traes_7BL_F6F98BA77,
Traes_7BS_05D16A6FC, Traes_7BS_144359B22, Traes_7BS_1E34E3CCC, Traes_7BS_33551B7D8, Traes_7BS_3FD792335, Traes_7BS_46E1123CE, Traes_7BS_803508A49, Traes_7BS_8AC4C580C, Traes_7BS_97E9B252A, Traes_7BS_A42F893FC, Traes_7BS_A9A674240, Traes_7BS_AF44F1D7D, Traes_7BS_C1672B40D, Traes_7BS_C3E329BD2, Traes_7BS_D0AC9F0A3, Traes_7BS_D91D1E29A, Traes_7BS_DEEE19E78, Traes_7BS_E337E82FB, Traes_7BS_E7E18F6CC, Traes_7BS_F209296D4, Traes_7BS_F76C39B26, Traes_7DL_3EEE3944F, Traes_7DL_5320E59A6, Traes_7DL_561ABA396, Traes_7DL_57C0CF378,
Traes_7DL_5AFCF968A, Traes_7DL_61CD835C4, Traes_7DL_8711D31FE, Traes_7DL_87A7D324B, Traes_7DL_8D9C6DFFA, Traes_7DL_909EA97B3, Traes_7DL_B0EA9E3F4, Traes_7DL_BBC1A1CC2, Traes_7DL_BEDBC6302, Traes_7DL_C8D5535E3, Traes_7DL_CC2CD0C73, Traes_7DL_E58F852A0, Traes_7DL_FB6EF6954, Traes_7DS_00F2BBCB9, Traes_7DS_04935D522, Traes_7DS_0592095C8, Traes_7DS_0B170AFF9, Traes_7DS_1C0F1822A, Traes_7DS_265953273, Traes_7DS_351943FD9, Traes_7DS_3A67D4B2A, Traes_7DS_45FF52B59, Traes_7DS_4D232A410, Traes_7DS_6E9EFAF5F, Traes_7DS_7C57EFC81,
Traes_7DS_83A8CD00B, Traes_7DS_8B59167A6, Traes_7DS_8B6859102, Traes_7DS_91E2FC8E8, Traes_7DS_9920F7B04, Traes_7DS_A1850C730, Traes_7DS_B287BBBD9, Traes_7DS_B46EBEC33, Traes_7DS_B8013B22B, Traes_7DS_CFC07E512, Traes_7DS_CFC8148F01, Traes_7DS_E82F0FAE3, Traes_7DS_FE8674530
